EMBL GEMs Altibacter lentus JL2010: Nucleotide Salvage Pathway
Organism: Altibacter lentus JL2010
90 reactions and 38 genes.
The model file names no subsystems; reactions are grouped by the subsystem or pathway that their identifiers have in BiGG, VMH, KEGG or MetaCyc, so a group may be only a fragment of its pathway.

1. Adenylate kinase, EC 2.7.4.3
   AMP + ATP ⇌ 2 ADP  (cytosol)
   Genes: WP_034262191.1

2. Adentylate kinase (GTP), EC 2.7.4.4
   AMP + GTP ⇌ ADP + GDP  (cytosol)
   Genes: WP_034259914.1 or WP_034262191.1

3. Ap4A synthetase, EC 2.7.7
   2 ATP + H+ → P1,P4-Bis(5'-adenosyl) tetraphosphate + Diphosphate  (cytosol)
   Genes: WP_034259418.1

4. Ap4A hydrolase, EC 3.6.1.41
   P1,P4-Bis(5'-adenosyl) tetraphosphate + H2O → 2 ADP + 2 H+  (cytosol)

5. ATP amine hydrolysis (spontaneous), EC 3.5.4.18
   ATP + H+ + H2O → ITP + Ammonium  (cytosol)
   Genes: none (spontaneous)

6. Adentylate kinase (ITP)
   AMP + ITP ⇌ ADP + IDP  (cytosol)
   Genes: WP_034262191.1

7. Nucleoside-triphosphatase (ITP), EC 3.6.1.5
   H2O + ITP → H+ + IDP + Phosphate  (cytosol)
   Genes: WP_034261158.1

8. Nucleoside triphosphate pyrophosphorylase (itp), EC 3.6.1.8
   H2O + ITP → H+ + IMP + Diphosphate  (cytosol)
   Genes: WP_034258592.1 or WP_034258933.1

9. 5'-nucleotidase (IMP), EC 3.1.3.5
   H2O + IMP → Inosine + Phosphate  (cytosol)
   Genes: WP_034260857.1

10. Purine-nucleoside phosphorylase (Inosine), EC 2.4.2.15
   Inosine + Phosphate ⇌ Hypoxanthine + Alpha-D-Ribose 1-phosphate  (cytosol)
   Genes: WP_034258857.1 or WP_034260810.1

11. Purine-nucleoside phosphorylase (Deoxyinosine), EC 2.4.2.4
   Deoxyinosine + Phosphate ⇌ 2-Deoxy-D-ribose 1-phosphate + Hypoxanthine  (cytosol)
   Genes: WP_034258857.1 or WP_034260810.1

12. Deoxyuridine phosphorylase, EC 2.4.2.4
   Deoxyuridine + Phosphate ⇌ 2-Deoxy-D-ribose 1-phosphate + Uracil  (cytosol)
   Genes: WP_034260810.1

13. Purine-nucleoside phosphorylase (Deoxyadenosine), EC 2.4.2.1
   Deoxyadenosine + Phosphate ⇌ 2-Deoxy-D-ribose 1-phosphate + Adenine  (cytosol)
   Genes: WP_034258857.1 or WP_034260810.1

14. Purine-nucleoside phosphorylase (Deoxyguanosine), EC 2.4.2.4
   Deoxyguanosine + Phosphate ⇌ 2-Deoxy-D-ribose 1-phosphate + Guanine  (cytosol)
   Genes: WP_034258857.1 or WP_034260810.1

15. Thymidine phosphorylase, EC 2.4.2.4
   Phosphate + Thymidine ⇌ 2-Deoxy-D-ribose 1-phosphate + Thymine  (cytosol)

16. Guanine phosphoribosyltransferase, EC 2.4.2.8
   Guanine + 5-Phospho-alpha-D-ribose 1-diphosphate → GMP + Diphosphate  (cytosol)
   Genes: WP_034262552.1

17. Guanylate kinase (GMP:ATP), EC 2.7.4.8
   ATP + GMP ⇌ ADP + GDP  (cytosol)
   Genes: WP_034259914.1

18. 5'-nucleotidase (GMP), EC 3.1.3.5
   GMP + H2O → Guanosine + Phosphate  (cytosol)
   Genes: WP_034260857.1

19. Purine-nucleoside phosphorylase (Guanosine), EC 2.4.2.15
   Guanosine + Phosphate ⇌ Guanine + Alpha-D-Ribose 1-phosphate  (cytosol)
   Genes: WP_034258857.1 or WP_034260810.1

20. Purine-nucleoside phosphorylase (Adenosine), EC 2.4.2.1
   Adenosine + Phosphate ⇌ Adenine + Alpha-D-Ribose 1-phosphate  (cytosol)
   Genes: WP_034258857.1 or WP_034260810.1

21. Adenine deaminase, EC 3.5.4.2
   Adenine + H+ + H2O → Hypoxanthine + Ammonium  (cytosol)
   Genes: WP_034259116.1

22. Adenine phosphoribosyltransferase, EC 2.4.2.8
   Adenine + 5-Phospho-alpha-D-ribose 1-diphosphate → AMP + Diphosphate  (cytosol)
   Genes: WP_034262552.1

23. Purine-nucleoside phosphorylase (Xanthosine), EC 2.4.2.1
   Phosphate + Xanthosine ⇌ Alpha-D-Ribose 1-phosphate + Xanthine  (cytosol)
   Genes: WP_034258857.1 or WP_034260810.1

24. Pyrimidine-nucleoside phosphorylase (uracil), EC 2.4.2.3
   Phosphate + Uridine ⇌ Alpha-D-Ribose 1-phosphate + Uracil  (cytosol)
   Genes: WP_034258200.1

25. Uracil phosphoribosyltransferase, EC 2.4.2.9
   5-Phospho-alpha-D-ribose 1-diphosphate + Uracil → Diphosphate + UMP  (cytosol)
   Genes: WP_034258086.1 or WP_034262639.1

26. 5'-nucleotidase (UMP), EC 3.1.3.5
   H2O + UMP → Phosphate + Uridine  (cytosol)
   Genes: WP_034259342.1 or WP_034260857.1

27. Uridine kinase  ATPUridine, EC 2.7.1.48
   ATP + Uridine → ADP + H+ + UMP  (cytosol)
   Genes: WP_034258869.1

28. UMP kinase, EC 2.7.4.4
   ATP + UMP ⇌ ADP + UDP  (cytosol)
   Genes: WP_034258083.1 or WP_034259690.1

29. Uridine kinase (GTP:Uridine), EC 2.7.1.48
   GTP + Uridine → GDP + H+ + UMP  (cytosol)
   Genes: WP_034258869.1

30. Xanthine phosphoribosyltransferase, EC 2.4.2.8
   5-Phospho-alpha-D-ribose 1-diphosphate + Xanthine → Diphosphate + Xanthosine 5'-phosphate  (cytosol)

31. 5'-nucleotidase (XMP), EC 3.1.3.5
   H2O + Xanthosine 5'-phosphate → Phosphate + Xanthosine  (cytosol)
   Genes: WP_034260857.1

32. Cytosine deaminase, EC 3.5.4.1
   Cytosine + H+ + H2O → Ammonium + Uracil  (cytosol)
   Genes: WP_034259746.1

33. Cytidylate kinase (CMP), EC 2.7.4.25
   ATP + CMP ⇌ ADP + CDP  (cytosol)
   Genes: WP_034258083.1

34. Nucleoside-diphosphate kinase (ATP:CDP), EC 2.7.4.6
   ATP + CDP ⇌ ADP + CTP  (cytosol)
   Genes: WP_034262116.1

35. Nucleoside-triphosphatase (CTP), EC 3.6.1.5
   CTP + H2O → CDP + H+ + Phosphate  (cytosol)
   Genes: WP_034261158.1

36. Pyruvate kinase(4), EC 2.7.1.40
   CDP + H+ + Phosphoenolpyruvate → CTP + Pyruvate  (cytosol)
   Genes: WP_034259980.1

37. Nucleoside triphosphate pyrophosphorylase (ctp), EC 3.6.1.8
   CTP + H2O → CMP + H+ + Diphosphate  (cytosol)
   Genes: WP_034258933.1

38. Ribonucleoside triphosphate reductase  CTP, EC 1.17.4.2
   CTP + Reduced thioredoxin → DCTP + H2O + Oxidized thioredoxin  (cytosol)
   Genes: WP_034261709.1 or WP_051957498.1 or WP_084677457.1

39. Nucleoside-diphosphate kinase (ATP:dCDP), EC 2.7.4.6
   ATP + DCDP ⇌ ADP + DCTP  (cytosol)
   Genes: WP_034262116.1

40. Nucleoside triphosphate pyrophosphorylase (dctp), EC 3.6.1.65
   DCTP + H2O → DCMP + H+ + Diphosphate  (cytosol)
   Genes: WP_034258933.1

41. Cytidylate kinase (dCMP), EC 2.7.4.25
   ATP + DCMP ⇌ ADP + DCDP  (cytosol)
   Genes: WP_034258083.1

42. 5'-nucleotidase (dCMP), EC 3.1.3.89
   DCMP + H2O → Deoxycytidine + Phosphate  (cytosol)
   Genes: WP_034260857.1

43. Deoxycytidine deaminase, EC 3.5.4.5
   Deoxycytidine + H+ + H2O → Deoxyuridine + Ammonium  (cytosol)
   Genes: WP_034259383.1

44. Deoxyuridine kinase (ATP:Deoxyuridine), EC 2.7.1.21
   ATP + Deoxyuridine → ADP + DUMP + H+  (cytosol)
   Genes: WP_034260020.1

45. 5'-nucleotidase (dUMP), EC 3.1.3.89
   DUMP + H2O → Deoxyuridine + Phosphate  (cytosol)
   Genes: WP_034259342.1 or WP_034260857.1

46. Thymidylate synthase, EC 2.1.1.45
   DUMP + 5,10-Methylenetetrahydrofolate → 7,8-Dihydrofolate + DTMP  (cytosol)
   Genes: WP_034259485.1

47. DTMP kinase, EC 2.7.4.9
   ATP + DTMP ⇌ ADP + DTDP  (cytosol)

48. Nucleoside-diphosphate kinase (ATP:dTDP), EC 2.7.4.6
   ATP + DTDP ⇌ ADP + DTTP  (cytosol)
   Genes: WP_034262116.1

49. Nucleoside triphosphate pyrophosphorylase (dttp), EC 3.6.1.19
   DTTP + H2O → DTMP + H+ + Diphosphate  (cytosol)
   Genes: WP_034258933.1

50. 5'-nucleotidase (dTMP), EC 3.1.3.89
   DTMP + H2O → Phosphate + Thymidine  (cytosol)
   Genes: WP_034259342.1 or WP_034260857.1

51. Thymidine kinase (ATP:thymidine), EC 2.7.1.21
   ATP + Thymidine → ADP + DTMP + H+  (cytosol)
   Genes: WP_034260020.1

52. Uridylate kinase (dUMP), EC 2.7.4.9
   ATP + DUMP ⇌ ADP + DUDP  (cytosol)
   Genes: WP_034258083.1

53. Nucleoside-diphosphate kinase (ATP:dUDP), EC 2.7.4.6
   ATP + DUDP ⇌ ADP + DUTP  (cytosol)
   Genes: WP_034262116.1

54. DUTP diphosphatase, EC 3.6.1.23
   DUTP + H2O → DUMP + H+ + Diphosphate  (cytosol)
   Genes: WP_034260131.1

55. Ribonucleoside-diphosphate reductase (CDP), EC 1.17.4.1
   CDP + Reduced thioredoxin → DCDP + H2O + Oxidized thioredoxin  (cytosol)
   Genes: WP_034259662.1 or WP_034260431.1 or (WP_034259769.1 and WP_034259772.1) or (WP_034259769.1 and WP_034259772.1 and WP_034261709.1) or (WP_034259769.1 and WP_034259772.1 and WP_084677457.1)

56. GTP amine hydrolysis (spontaneous)
   GTP + H+ + H2O → Ammonium + XTP  (cytosol)
   Genes: none (spontaneous)

57. Nucleoside triphosphate pyrophosphorylase (xtp), EC 3.6.1.66
   H2O + XTP → H+ + Diphosphate + Xanthosine 5'-phosphate  (cytosol)
   Genes: WP_034258592.1

58. Nucleoside-diphosphate kinase (ATP:GDP), EC 2.7.4.6
   ATP + GDP ⇌ ADP + GTP  (cytosol)
   Genes: WP_034262116.1

59. Nucleoside-diphosphate kinase (ATP:UDP), EC 2.7.4.6
   ATP + UDP ⇌ ADP + UTP  (cytosol)
   Genes: WP_034262116.1

60. Nucleoside triphosphate pyrophosphorylase (utp), EC 3.6.1.8
   H2O + UTP → H+ + Diphosphate + UMP  (cytosol)
   Genes: WP_034258933.1

61. Ribonucleoside triphosphate reductase  UTP, EC 1.17.4.2
   Reduced thioredoxin + UTP → DUTP + H2O + Oxidized thioredoxin  (cytosol)
   Genes: WP_034261709.1 or WP_051957498.1 or WP_084677457.1

62. Nicotinate-nucleotide adenylyltransferase, EC 2.7.7.18
   ATP + H+ + Nicotinate D-ribonucleotide ⇌ Deamino-NAD+ + Diphosphate  (cytosol)
   Genes: WP_034259915.1

63. 5'-nucleotidase (CMP), EC 3.1.3.91
   CMP + H2O → Cytidine + Phosphate  (cytosol)
   Genes: WP_034260857.1

64. Cytidine deaminase, EC 3.5.4.5
   Cytidine + H+ + H2O → Ammonium + Uridine  (cytosol)
   Genes: WP_034259383.1

65. ATP:cytidine 5'-phosphotransferase, EC 2.7.1.48
   ATP + Cytidine → ADP + CMP + H+  (cytosol)
   Genes: WP_034258869.1

66. Cytidine kinase (GTP), EC 2.7.1.48
   Cytidine + GTP → CMP + GDP + H+  (cytosol)
   Genes: WP_034258869.1

67. 5'-nucleotidase (AMP), EC 3.1.3.5
   AMP + H2O → Adenosine + Phosphate  (cytosol)
   Genes: WP_034260857.1

68. Adenosine kinase, EC 2.7.1.74
   Adenosine + ATP → ADP + AMP + H+  (cytosol)
   Genes: WP_034259466.1 or WP_034259994.1 or WP_034262191.1

69. Nucleoside-triphosphatase (GTP), EC 3.6.5.6
   GTP + H2O → GDP + H+ + Phosphate  (cytosol)
   Genes: WP_034261158.1

70. Nucleoside triphosphate pyrophosphorylase (gtp), EC 3.6.1.8
   GTP + H2O → GMP + H+ + Diphosphate  (cytosol)
   Genes: WP_034258933.1 or WP_034261387.1

71. Nucleoside triphosphate pyrophosphorylase (atp), EC 3.6.1.8
   ATP + H2O → AMP + H+ + Diphosphate  (cytosol)
   Genes: WP_034258933.1

72. Pyruvate kinase(2), EC 2.7.1.40
   H+ + Phosphoenolpyruvate + UDP → Pyruvate + UTP  (cytosol)
   Genes: WP_034259980.1

73. Pyruvate kinase(3), EC 2.7.1.40
   GDP + H+ + Phosphoenolpyruvate → GTP + Pyruvate  (cytosol)
   Genes: WP_034259980.1

74. Ribonucleoside-diphosphate reductase (ADP), EC 1.17.4.1
   ADP + Reduced thioredoxin → DADP + H2O + Oxidized thioredoxin  (cytosol)
   Genes: WP_034259662.1 or WP_034260431.1 or (WP_034259769.1 and WP_034259772.1) or (WP_034259769.1 and WP_034259772.1 and WP_034261709.1) or (WP_034259769.1 and WP_034259772.1 and WP_084677457.1)

75. Deoxyadenylate kinase, EC 2.7.4.3
   ATP + DAMP ⇌ ADP + DADP  (cytosol)
   Genes: WP_034258955.1 or WP_034262191.1

76. Nucleoside-diphosphate kinase (ATP:dADP), EC 2.7.4.6
   ATP + DADP ⇌ ADP + DATP  (cytosol)
   Genes: WP_034262116.1

77. DATP amine hydrolysis (spontaneous)
   DATP + H+ + H2O → DITP + Ammonium  (cytosol)
   Genes: none (spontaneous)

78. Nucleoside triphosphate pyrophosphorylase (ditp), EC 3.6.1.66
   DITP + H2O → DIMP + H+ + Diphosphate  (cytosol)
   Genes: WP_034258592.1 or WP_034258933.1

79. 5'-nucleotidase (dIMP)
   DIMP + H2O → Deoxyinosine + Phosphate  (cytosol)
   Genes: WP_034260857.1

80. Nucleoside triphosphate pyrophosphorylase (datp), EC 3.6.1.19
   DATP + H2O → DAMP + H+ + Diphosphate  (cytosol)
   Genes: WP_034258933.1

81. 5'-nucleotidase (dAMP), EC 3.1.3.89
   DAMP + H2O → Deoxyadenosine + Phosphate  (cytosol)
   Genes: WP_034260857.1

82. Ribonucleoside-diphosphate reductase (GDP), EC 1.17.4.1
   GDP + Reduced thioredoxin → DGDP + H2O + Oxidized thioredoxin  (cytosol)
   Genes: WP_034259662.1 or WP_034260431.1 or (WP_034259769.1 and WP_034259772.1) or (WP_034259769.1 and WP_034259772.1 and WP_034261709.1) or (WP_034259769.1 and WP_034259772.1 and WP_084677457.1)

83. Deoxyguanylate kinase (dGMP:ATP), EC 2.7.4.8
   ATP + DGMP ⇌ ADP + DGDP  (cytosol)
   Genes: WP_034259914.1

84. Nucleoside-diphosphate kinase (ATP:dGDP), EC 2.7.4.6
   ATP + DGDP ⇌ ADP + DGTP  (cytosol)
   Genes: WP_034262116.1

85. Nucleoside triphosphate pyrophosphorylase (dgtp), EC 3.6.1.19
   DGTP + H2O → DGMP + H+ + Diphosphate  (cytosol)
   Genes: WP_034258933.1 or WP_034261387.1

86. 5'-nucleotidase (dGMP), EC 3.1.3.89
   DGMP + H2O → Deoxyguanosine + Phosphate  (cytosol)
   Genes: WP_034260857.1

87. Nucleoside triphosphate tripolyhydrolase, EC 3.1.5.1
   DGTP + H2O → Deoxyguanosine + Inorganic triphosphate  (cytosol)
   Genes: WP_034262267.1

88. Ribonucleoside-diphosphate reductase (UDP), EC 1.17.4.1
   Reduced thioredoxin + UDP → DUDP + H2O + Oxidized thioredoxin  (cytosol)
   Genes: WP_034259662.1 or WP_034260431.1 or (WP_034259769.1 and WP_034259772.1) or (WP_034259769.1 and WP_034259772.1 and WP_034261709.1) or (WP_034259769.1 and WP_034259772.1 and WP_084677457.1)

89. Ribonucleoside triphosphate reductase  ATP, EC 1.17.4.2
   ATP + Reduced thioredoxin → DATP + H2O + Oxidized thioredoxin  (cytosol)
   Genes: WP_034261709.1 or WP_051957498.1 or WP_084677457.1

90. Ribonucleoside triphosphate reductase  GTP, EC 1.17.4.2
   GTP + Reduced thioredoxin → DGTP + H2O + Oxidized thioredoxin  (cytosol)
   Genes: WP_034261709.1 or WP_051957498.1 or WP_084677457.1